Organism: Humulus lupulus
Source: PlantRegMap
Method: promoter scan with the factor's binding motif, no further support

Genes with the motif in their promoter (454):
HL.SW.v1.0.G019248, HL.SW.v1.0.G026346, HL.SW.v1.0.G043955, HL.SW.v1.0.G040536, HL.SW.v1.0.G015460, HL.SW.v1.0.G043194, HL.SW.v1.0.G042801, HL.SW.v1.0.G044714, HL.SW.v1.0.G023924, HL.SW.v1.0.G006171, HL.SW.v1.0.G008964, HL.SW.v1.0.G008116, HL.SW.v1.0.G001151, HL.SW.v1.0.G034661, HL.SW.v1.0.G003466, HL.SW.v1.0.G041306, HL.SW.v1.0.G019172, HL.SW.v1.0.G026672, HL.SW.v1.0.G009284, HL.SW.v1.0.G026323, HL.SW.v1.0.G007321, HL.SW.v1.0.G043558, HL.SW.v1.0.G031851, HL.SW.v1.0.G027969, HL.SW.v1.0.G037820,
HL.SW.v1.0.G012354, HL.SW.v1.0.G028120, HL.SW.v1.0.G007910, HL.SW.v1.0.G021773, HL.SW.v1.0.G013539, HL.SW.v1.0.G004852, HL.SW.v1.0.G015514, HL.SW.v1.0.G025087, HL.SW.v1.0.G044494, HL.SW.v1.0.G046155, HL.SW.v1.0.G015472, HL.SW.v1.0.G018590, HL.SW.v1.0.G009792, HL.SW.v1.0.G026589, HL.SW.v1.0.G008087, HL.SW.v1.0.G022515, HL.SW.v1.0.G036895, HL.SW.v1.0.G023697, HL.SW.v1.0.G006927, HL.SW.v1.0.G022663, HL.SW.v1.0.G039320, HL.SW.v1.0.G019945, HL.SW.v1.0.G036679, HL.SW.v1.0.G037567, HL.SW.v1.0.G012370,
HL.SW.v1.0.G004466, HL.SW.v1.0.G009788, HL.SW.v1.0.G007364, HL.SW.v1.0.G006329, HL.SW.v1.0.G005554, HL.SW.v1.0.G012422, HL.SW.v1.0.G002634, HL.SW.v1.0.G003526, HL.SW.v1.0.G018058, HL.SW.v1.0.G033229, HL.SW.v1.0.G041430, HL.SW.v1.0.G025438, HL.SW.v1.0.G014248, HL.SW.v1.0.G019953, HL.SW.v1.0.G012860, HL.SW.v1.0.G026849, HL.SW.v1.0.G010672, HL.SW.v1.0.G033638, HL.SW.v1.0.G000386, HL.SW.v1.0.G022746, HL.SW.v1.0.G033871, HL.SW.v1.0.G025535, HL.SW.v1.0.G002345, HL.SW.v1.0.G030318, HL.SW.v1.0.G041940,
HL.SW.v1.0.G017474, HL.SW.v1.0.G017270, HL.SW.v1.0.G036407, HL.SW.v1.0.G036336, HL.SW.v1.0.G028161, HL.SW.v1.0.G003780, HL.SW.v1.0.G011552, HL.SW.v1.0.G021425, HL.SW.v1.0.G035819, HL.SW.v1.0.G011998, HL.SW.v1.0.G046658, HL.SW.v1.0.G043213, HL.SW.v1.0.G035147, HL.SW.v1.0.G002781, HL.SW.v1.0.G037794, HL.SW.v1.0.G043569, HL.SW.v1.0.G004166, HL.SW.v1.0.G034231, HL.SW.v1.0.G014193, HL.SW.v1.0.G003229, HL.SW.v1.0.G016170, HL.SW.v1.0.G005362, HL.SW.v1.0.G033646, HL.SW.v1.0.G015606, HL.SW.v1.0.G009485,
HL.SW.v1.0.G019851, HL.SW.v1.0.G027572, HL.SW.v1.0.G015433, HL.SW.v1.0.G029879, HL.SW.v1.0.G027128, HL.SW.v1.0.G036282, HL.SW.v1.0.G011891, HL.SW.v1.0.G007715, HL.SW.v1.0.G033784, HL.SW.v1.0.G019202, HL.SW.v1.0.G004649, HL.SW.v1.0.G041846, HL.SW.v1.0.G041429, HL.SW.v1.0.G017453, HL.SW.v1.0.G039907, HL.SW.v1.0.G035608, HL.SW.v1.0.G038637, HL.SW.v1.0.G012816, HL.SW.v1.0.G004640, HL.SW.v1.0.G029622, HL.SW.v1.0.G004467, HL.SW.v1.0.G021021, HL.SW.v1.0.G029614, HL.SW.v1.0.G027022, HL.SW.v1.0.G043831,
HL.SW.v1.0.G019223, HL.SW.v1.0.G042448, HL.SW.v1.0.G012110, HL.SW.v1.0.G012591, HL.SW.v1.0.G014209, HL.SW.v1.0.G015267, HL.SW.v1.0.G006874, HL.SW.v1.0.G002062, HL.SW.v1.0.G042442, HL.SW.v1.0.G040709, HL.SW.v1.0.G029582, HL.SW.v1.0.G043722, HL.SW.v1.0.G013741, HL.SW.v1.0.G024381, HL.SW.v1.0.G039614, HL.SW.v1.0.G022644, HL.SW.v1.0.G007452, HL.SW.v1.0.G023693, HL.SW.v1.0.G015197, HL.SW.v1.0.G015017, HL.SW.v1.0.G038739, HL.SW.v1.0.G011196, HL.SW.v1.0.G002596, HL.SW.v1.0.G019943, HL.SW.v1.0.G034152,
HL.SW.v1.0.G045962, HL.SW.v1.0.G029121, HL.SW.v1.0.G022848, HL.SW.v1.0.G000596, HL.SW.v1.0.G014436, HL.SW.v1.0.G033834, HL.SW.v1.0.G017568, HL.SW.v1.0.G025418, HL.SW.v1.0.G019045, HL.SW.v1.0.G033825, HL.SW.v1.0.G006727, HL.SW.v1.0.G008807, HL.SW.v1.0.G038510, HL.SW.v1.0.G025902, HL.SW.v1.0.G002200, HL.SW.v1.0.G002951, HL.SW.v1.0.G015723, HL.SW.v1.0.G002403, HL.SW.v1.0.G009662, HL.SW.v1.0.G027160, HL.SW.v1.0.G029800, HL.SW.v1.0.G042756, HL.SW.v1.0.G025897, HL.SW.v1.0.G014101, HL.SW.v1.0.G032756,
HL.SW.v1.0.G001560, HL.SW.v1.0.G039495, HL.SW.v1.0.G043115, HL.SW.v1.0.G031169, HL.SW.v1.0.G039827, HL.SW.v1.0.G000248, HL.SW.v1.0.G010677, HL.SW.v1.0.G002126, HL.SW.v1.0.G015993, HL.SW.v1.0.G039720, HL.SW.v1.0.G040976, HL.SW.v1.0.G023506, HL.SW.v1.0.G011461, HL.SW.v1.0.G024295, HL.SW.v1.0.G018154, HL.SW.v1.0.G025595, HL.SW.v1.0.G012714, HL.SW.v1.0.G039787, HL.SW.v1.0.G034040, HL.SW.v1.0.G022588, HL.SW.v1.0.G026234, HL.SW.v1.0.G006097, HL.SW.v1.0.G000962, HL.SW.v1.0.G014775, HL.SW.v1.0.G021872,
HL.SW.v1.0.G020115, HL.SW.v1.0.G021656, HL.SW.v1.0.G003848, HL.SW.v1.0.G026884, HL.SW.v1.0.G035514, HL.SW.v1.0.G040368, HL.SW.v1.0.G033367, HL.SW.v1.0.G003915, HL.SW.v1.0.G007051, HL.SW.v1.0.G004443, HL.SW.v1.0.G038836, HL.SW.v1.0.G045165, HL.SW.v1.0.G038480, HL.SW.v1.0.G022622, HL.SW.v1.0.G002240, HL.SW.v1.0.G025702, HL.SW.v1.0.G035927, HL.SW.v1.0.G037683, HL.SW.v1.0.G045846, HL.SW.v1.0.G033747, HL.SW.v1.0.G032930, HL.SW.v1.0.G020814, HL.SW.v1.0.G034645, HL.SW.v1.0.G005641, HL.SW.v1.0.G010462,
HL.SW.v1.0.G043626, HL.SW.v1.0.G041343, HL.SW.v1.0.G034827, HL.SW.v1.0.G012546, HL.SW.v1.0.G044006, HL.SW.v1.0.G021528, HL.SW.v1.0.G034528, HL.SW.v1.0.G021575, HL.SW.v1.0.G038183, HL.SW.v1.0.G009993, HL.SW.v1.0.G007723, HL.SW.v1.0.G012490, HL.SW.v1.0.G031339, HL.SW.v1.0.G019699, HL.SW.v1.0.G018119, HL.SW.v1.0.G023691, HL.SW.v1.0.G036901, HL.SW.v1.0.G012418, HL.SW.v1.0.G007241, HL.SW.v1.0.G025891, HL.SW.v1.0.G037061, HL.SW.v1.0.G044151, HL.SW.v1.0.G001100, HL.SW.v1.0.G019549, HL.SW.v1.0.G023286,
HL.SW.v1.0.G019112, HL.SW.v1.0.G038926, HL.SW.v1.0.G046709, HL.SW.v1.0.G007495, HL.SW.v1.0.G007227, HL.SW.v1.0.G011249, HL.SW.v1.0.G028103, HL.SW.v1.0.G032028, HL.SW.v1.0.G040511, HL.SW.v1.0.G033679, HL.SW.v1.0.G038436, HL.SW.v1.0.G029832, HL.SW.v1.0.G044755, HL.SW.v1.0.G040982, HL.SW.v1.0.G021789, HL.SW.v1.0.G006006, HL.SW.v1.0.G042989, HL.SW.v1.0.G020568, HL.SW.v1.0.G028178, HL.SW.v1.0.G046552, HL.SW.v1.0.G046220, HL.SW.v1.0.G012894, HL.SW.v1.0.G025269, HL.SW.v1.0.G039153, HL.SW.v1.0.G028527,
HL.SW.v1.0.G030211, HL.SW.v1.0.G002410, HL.SW.v1.0.G015198, HL.SW.v1.0.G030902, HL.SW.v1.0.G031295, HL.SW.v1.0.G016425, HL.SW.v1.0.G034576, HL.SW.v1.0.G033241, HL.SW.v1.0.G020476, HL.SW.v1.0.G046113, HL.SW.v1.0.G007295, HL.SW.v1.0.G006402, HL.SW.v1.0.G034805, HL.SW.v1.0.G042365, HL.SW.v1.0.G018065, HL.SW.v1.0.G033882, HL.SW.v1.0.G029340, HL.SW.v1.0.G006780, HL.SW.v1.0.G027910, HL.SW.v1.0.G024154, HL.SW.v1.0.G011404, HL.SW.v1.0.G034210, HL.SW.v1.0.G009891, HL.SW.v1.0.G038396, HL.SW.v1.0.G041347,
HL.SW.v1.0.G045560, HL.SW.v1.0.G029220, HL.SW.v1.0.G045453, HL.SW.v1.0.G037258, HL.SW.v1.0.G000499, HL.SW.v1.0.G046649, HL.SW.v1.0.G013452, HL.SW.v1.0.G015661, HL.SW.v1.0.G035404, HL.SW.v1.0.G035850, HL.SW.v1.0.G016497, HL.SW.v1.0.G041332, HL.SW.v1.0.G030711, HL.SW.v1.0.G024756, HL.SW.v1.0.G002501, HL.SW.v1.0.G024512, HL.SW.v1.0.G020624, HL.SW.v1.0.G021753, HL.SW.v1.0.G004988, HL.SW.v1.0.G015340, HL.SW.v1.0.G029618, HL.SW.v1.0.G026944, HL.SW.v1.0.G038571, HL.SW.v1.0.G035534, HL.SW.v1.0.G026797,
HL.SW.v1.0.G003826, HL.SW.v1.0.G041289, HL.SW.v1.0.G033087, HL.SW.v1.0.G019680, HL.SW.v1.0.G042191, HL.SW.v1.0.G009912, HL.SW.v1.0.G035582, HL.SW.v1.0.G023442, HL.SW.v1.0.G037742, HL.SW.v1.0.G006419, HL.SW.v1.0.G021371, HL.SW.v1.0.G040354, HL.SW.v1.0.G032058, HL.SW.v1.0.G001917, HL.SW.v1.0.G013572, HL.SW.v1.0.G028815, HL.SW.v1.0.G026852, HL.SW.v1.0.G013146, HL.SW.v1.0.G015859, HL.SW.v1.0.G002606, HL.SW.v1.0.G027185, HL.SW.v1.0.G033551, HL.SW.v1.0.G035959, HL.SW.v1.0.G020035, HL.SW.v1.0.G038710,
HL.SW.v1.0.G018692, HL.SW.v1.0.G002115, HL.SW.v1.0.G021435, HL.SW.v1.0.G024699, HL.SW.v1.0.G030739, HL.SW.v1.0.G030082, HL.SW.v1.0.G000086, HL.SW.v1.0.G009520, HL.SW.v1.0.G018237, HL.SW.v1.0.G041520, HL.SW.v1.0.G038770, HL.SW.v1.0.G027002, HL.SW.v1.0.G020189, HL.SW.v1.0.G005248, HL.SW.v1.0.G045468, HL.SW.v1.0.G018844, HL.SW.v1.0.G018114, HL.SW.v1.0.G013608, HL.SW.v1.0.G044419, HL.SW.v1.0.G011403, HL.SW.v1.0.G011883, HL.SW.v1.0.G035715, HL.SW.v1.0.G041847, HL.SW.v1.0.G028695, HL.SW.v1.0.G037779,
HL.SW.v1.0.G026363, HL.SW.v1.0.G006403, HL.SW.v1.0.G016214, HL.SW.v1.0.G040558, HL.SW.v1.0.G001172, HL.SW.v1.0.G046064, HL.SW.v1.0.G035586, HL.SW.v1.0.G021889, HL.SW.v1.0.G012220, HL.SW.v1.0.G036489, HL.SW.v1.0.G029392, HL.SW.v1.0.G017449, HL.SW.v1.0.G046278, HL.SW.v1.0.G005363, HL.SW.v1.0.G031494, HL.SW.v1.0.G014461, HL.SW.v1.0.G030738, HL.SW.v1.0.G027584, HL.SW.v1.0.G027006, HL.SW.v1.0.G021401, HL.SW.v1.0.G019078, HL.SW.v1.0.G035426, HL.SW.v1.0.G028926, HL.SW.v1.0.G041603, HL.SW.v1.0.G033808,
HL.SW.v1.0.G029746, HL.SW.v1.0.G032767, HL.SW.v1.0.G046361, HL.SW.v1.0.G021657, HL.SW.v1.0.G002541, HL.SW.v1.0.G017322, HL.SW.v1.0.G000878, HL.SW.v1.0.G046335, HL.SW.v1.0.G013070, HL.SW.v1.0.G017738, HL.SW.v1.0.G034263, HL.SW.v1.0.G012678, HL.SW.v1.0.G032261, HL.SW.v1.0.G029683, HL.SW.v1.0.G044675, HL.SW.v1.0.G011463, HL.SW.v1.0.G008178, HL.SW.v1.0.G021102, HL.SW.v1.0.G034071, HL.SW.v1.0.G021277, HL.SW.v1.0.G029136, HL.SW.v1.0.G028068, HL.SW.v1.0.G019466, HL.SW.v1.0.G014145, HL.SW.v1.0.G005714,
HL.SW.v1.0.G040131, HL.SW.v1.0.G008267, HL.SW.v1.0.G008440, HL.SW.v1.0.G024277, HL.SW.v1.0.G004666, HL.SW.v1.0.G026242, HL.SW.v1.0.G006810, HL.SW.v1.0.G008867, HL.SW.v1.0.G009879, HL.SW.v1.0.G023575, HL.SW.v1.0.G016378, HL.SW.v1.0.G006076, HL.SW.v1.0.G011429, HL.SW.v1.0.G046258, HL.SW.v1.0.G038316, HL.SW.v1.0.G039053, HL.SW.v1.0.G037135, HL.SW.v1.0.G038733, HL.SW.v1.0.G004146, HL.SW.v1.0.G039403, HL.SW.v1.0.G012936, HL.SW.v1.0.G044460, HL.SW.v1.0.G002627, HL.SW.v1.0.G031391, HL.SW.v1.0.G033083,
HL.SW.v1.0.G021292, HL.SW.v1.0.G024059, HL.SW.v1.0.G029955, HL.SW.v1.0.G042286

Regulon: HL.SW.v1.0.G018713 targets
